Protein homeostasis > ubiquitin-proteasome system > ubiquitin-fold protein conjugation > Cullin-based ubiquitylation complexes > CUL4-DDB1 E3 ubiquitin ligase complexes > substrate adaptor activities > substrate adaptor (ABD1)
Vaccinium macrocarpon, MapMan bin assignment (PLAZA 5.0)

Identifier: 19.2.2.8.3.4.2
Parent bin: Protein homeostasis > ubiquitin-proteasome system > ubiquitin-fold protein conjugation > Cullin-based ubiquitylation complexes > CUL4-DDB1 E3 ubiquitin ligase complexes > substrate adaptor activities

Genes assigned to this bin (3):
- vmacro14481
- vmacro02295
- vmacro17330
